Oxidoreductases: acting on single donors with incorporation of molecular oxygen (oxygenases). The oxygen incorporated need not be derived from O2 (EC 1.13) in the metabolic network seed_Seed198094_1 of Bacillus anthracis

- Phenylpyruvate:oxygen oxidoreductase (hydroxylating,decarboxylating) (rxn00999): 3-phenylpyruvate + O2 => CO2 + (2-hydroxyphenyl)acetate [cytoplasm]. Genes: peg.222. EC 1.13.11.27
- L-tryptophan:oxygen 2,3-oxidoreductase (decyclizing) (rxn00478): L-tryptophan + O2 => N-formyl-L-kynurenine [cytoplasm]. Genes: peg.2529. EC 1.13.11.11
- L-tryptophan:oxygen 2-oxidoreductase (decarboxylating) (rxn00479): L-tryptophan + O2 => CO2 + indole-3-acetamide + H2O [cytoplasm]. Genes: peg.1850. EC 1.13.12.3
- 1,2-dihydroxy-5-(methylthio)pent-1-en-3-one:oxygen oxidoreductase (formate-forming) (rxn05092): 1,2-dihydroxy-3-keto-5-methylthiopentene + O2 => 2 H(+) + 4-methylsulfanyl-2-oxobutanoate + formate [cytoplasm]. Genes: peg.3921. EC 1.13.11.54
